Glutathione metabolism in Rubrivivax albus

Class: Sulfur metabolism. Proteins placed by automatic annotation (unreviewed entries).

Member: gamma-glutamyltransferase (EC 2.3.2.2); glutathione gamma-glutamate hydrolase (EC 3.4.19.13). Genes: ggt (ENE75_14455, A0A437JV61)
  an N-terminal (5-L-glutamyl)-[peptide] + an alpha-amino acid = 5-L-glutamyl amino acid + an N-terminal L-alpha-aminoacyl-[peptide] [RHEA:23904]
  glutathione + H2O = L-cysteinylglycine + L-glutamate [RHEA:28807]
  an S-substituted glutathione + H2O = an S-substituted L-cysteinylglycine + L-glutamate [RHEA:59468]
